Selenocysteinyl-tRNA(Sec) biosynthesis in Bifidobacterium stellenboschense

Class: Aminoacyl-tRNA biosynthesis. Proteins placed by automatic annotation (unreviewed entries).

Sub-pathway: L-seryl-tRNA(Sec) from L-serine and tRNA(Sec)
Step 1 of 1: serine--tRNA ligase (EC 6.1.1.11). Genes: serS (BSTEL_0752, A0A087DR42)
  tRNA(Ser) + L-serine + ATP = L-seryl-tRNA(Ser) + AMP + diphosphate + H(+) [RHEA:12292]
  tRNA(Sec) + L-serine + ATP = L-seryl-tRNA(Sec) + AMP + diphosphate + H(+) [RHEA:42580]
